DUMP biosynthesis in Dissostichus mawsoni

Class: Pyrimidine metabolism. Proteins placed by automatic annotation (unreviewed entries).

Sub-pathway: dUMP from dCTP (dUTP route)
Step 2 of 2: dUTP diphosphatase (EC 3.6.1.23). Genes: F7725_026540 (A0A7J5X7C5)
  dUTP + H2O = dUMP + diphosphate + H(+) [RHEA:10248]
